Organism: Nitrosococcus wardiae. Proteins placed by automatic annotation (unreviewed entries).

Sub-pathway: ADP-L-glycero-beta-D-manno-heptose from D-glycero-beta-D-manno-heptose 7-phosphate
Step 3 of 4: D-glycero-beta-D-manno-heptose 1-phosphate adenylyltransferase (EC 2.7.7.70); D-glycero-beta-D-manno-heptose-7-phosphate kinase (EC 2.7.1.167). Genes: hldE (E3U44_06700, A0A4P7BY22)
  D-glycero-beta-D-manno-heptose 1-phosphate + ATP + H(+) = ADP-D-glycero-beta-D-manno-heptose + diphosphate [RHEA:27465]
  D-glycero-beta-D-manno-heptose 7-phosphate + ATP = D-glycero-beta-D-manno-heptose 1,7-bisphosphate + ADP + H(+) [RHEA:27473]
Step 4 of 4: ADP-glyceromanno-heptose 6-epimerase (EC 5.1.3.20). Genes: rfaD (E3U44_06695, A0A4P7C0H9)
  ADP-D-glycero-beta-D-manno-heptose = ADP-L-glycero-beta-D-manno-heptose [RHEA:17577]

Pathway: ADP-L-glycero-beta-D-manno-heptose biosynthesis (nucleotide-sugar biosynthesis) in Nitrosococcus wardiae.
